Organism: Tripterygium wilfordii
Source: MapMan bin assignment (PLAZA 5.0)

Genes assigned to this bin (1):
- TWI18G0137

MapMan bin: RNA biosynthesis > DNA-dependent RNA polymerase (Pol) complexes > Pol I-V shared regulatory components > subunit 10
Identifier: 15.1.6.8
Parent bin: RNA biosynthesis > DNA-dependent RNA polymerase (Pol) complexes > Pol I-V shared regulatory components
